# Vesicle trafficking > exocytic trafficking > exocytosis regulation > Exocyst-associated SCD complex > component SCD1

Organism: Daucus carota
Source: MapMan bin assignment (PLAZA 5.0)

Genes assigned to this bin (1):
- DCAR_027817

Identifier: 22.5.2.1.1
Parent bin: Vesicle trafficking > exocytic trafficking > exocytosis regulation > Exocyst-associated SCD complex
